Sec pathway in Massilia antarctica P8398

Genome GCF_015689335.1 (Betaproteobacteria); 8 of 9 orthologous groups present.

- SecA, Preprotein translocase subunit SecA (COG0653): IV454_RS14050 (WP_206091941.1, 915 aa)
- SecB, Preprotein translocase subunit SecB (COG1952): IV454_RS09410 (WP_206091267.1, 157 aa)
- SecE, Preprotein translocase subunit SecE (COG0690): IV454_RS09845 (WP_054265743.1, 128 aa)
- SecG, Protein translocase subunit SecG (COG1314): IV454_RS30700 (WP_206089378.1, 150 aa)
- SecY, Preprotein translocase subunit SecY (COG0201): IV454_RS10400 (WP_054265839.1, 444 aa)
- Srp, Signal recognition particle GTPase Srp/Ffh (COG0541): IV454_RS03315 (WP_054268437.1, 456 aa)
- FtsY, Signal recognition particle GTPase FtsY (COG0552): IV454_RS13875 (WP_206091920.1, 383 aa)
- YidC, Membrane protein insertase Oxa1/YidC/SpoIIIJ (COG0706): IV454_RS06170 (WP_206090744.1, 548 aa)
Not found in this genome: Oxa1 (COG1422)
